Pathway: Glyoxylate and dicarboxylate metabolism - Cohnella candida
KEGG pathway coh00630
Organism: Cohnella candida (Prokaryotes > Bacteria > Bacilli > Cohnella)
Projected from a reference pathway through KEGG orthologs, so not all of it need apply to this organism.
Class: Metabolism > Carbohydrate metabolism

Glyoxylate cycle (module M00012, partly present):
Step 1: Acetyl-CoA + Oxaloacetate <=> Citrate. Citrate + CoA <=> Acetyl-CoA + H2O + Oxaloacetate (R00351, EC 2.3.3.5). Catalysed by 2-methylcitrate synthase: citZ (EAV92_02045).
Step 2: Citrate <=> cis-Aconitate. Citrate <=> cis-Aconitate + H2O (R01325, EC 4.2.1.3). Catalysed by aconitate hydratase A / 2-methylisocitrate dehydratase: acnA (EAV92_23890).
Step 3: cis-Aconitate <=> Isocitrate. Isocitrate <=> cis-Aconitate + H2O (R01900, EC 4.2.1.3). Catalysed by aconitate hydratase A / 2-methylisocitrate dehydratase: acnA.
Step 4: Isocitrate => Glyoxylate. Reaction R00479. No gene is listed for this step.
Step 5: Acetyl-CoA + Glyoxylate => (S)-Malate. Reaction R00472 or R00473 then R10612. No gene is listed for this step.
Step 6: (S)-Malate <=> Oxaloacetate. (S)-Malate + NAD+ <=> Oxaloacetate + NADH + H+ (R00342, EC 1.1.1.37). Catalysed by malate dehydrogenase: mdh (EAV92_02055).

Further reactions:
  Acetyl-CoA => Acetoacetyl-CoA. 2 Acetyl-CoA <=> CoA + Acetoacetyl-CoA (R00238, EC 2.3.1.9). Catalysed by acetyl-CoA C-acetyltransferase: EAV92_11115.
  2-Phosphoglycolate => Glycolate. 2-Phosphoglycolate + H2O <=> Glycolate + Orthophosphate (R01334, EC 3.1.3.18). Catalysed by phosphoglycolate phosphatase: EAV92_12170.
  Glycolate + Oxygen <=> Glyoxylate + Hydrogen peroxide (R00475, EC 1.1.3.15). Catalysed by glycolate dehydrogenase FAD-linked subunit: EAV92_11290; glycolate dehydrogenase iron-sulfur subunit: EAV92_11285.
  Hydrogen peroxide => Oxygen. 2 Hydrogen peroxide <=> Oxygen + 2 H2O (R00009, EC 1.11.1.6). Catalysed by catalase: EAV92_18080.
  Glyoxylate + L-Glutamate => 2-Oxoglutarate + Glycine. Glycine + 2-Oxoglutarate <=> Glyoxylate + L-Glutamate (R00372, EC 2.6.1.-). Catalysed by 2-aminoadipate transaminase: EAV92_13715, EAV92_14200.
  Glyoxylate => Glycine. L-Alanine + Glyoxylate <=> Pyruvate + Glycine (R00369, EC 2.6.1.-). Catalysed by 2-aminoadipate transaminase: EAV92_13715, EAV92_14200.
  Glycine => L-Serine. 5,10-Methylenetetrahydrofolate + Glycine + H2O <=> Tetrahydrofolate + L-Serine (R00945, EC 2.1.2.1). Catalysed by glycine hydroxymethyltransferase: EAV92_17660.
  Glycine => Ammonia. Glycine + Tetrahydrofolate + NAD+ <=> 5,10-Methylenetetrahydrofolate + Ammonia + CO2 + NADH + H+ (R01221, EC 1.4.1.27). Catalysed by glycine cleavage system P protein (glycine dehydrogenase) subunit 1: EAV92_24155; glycine cleavage system P protein (glycine dehydrogenase) subunit 2: EAV92_24160; dihydrolipoyl dehydrogenase: lpdA (EAV92_08305), lpdA (EAV92_09660).
  Glycolate => Glyoxylate. Glycolate + Acceptor <=> Glyoxylate + Reduced acceptor (R00476, EC 1.1.99.14). Catalysed by glycolate dehydrogenase FAD-linked subunit: EAV92_11290; glycolate dehydrogenase iron-sulfur subunit: EAV92_11285.
  L-Glutamate => L-Glutamine. ATP + L-Glutamate + Ammonia <=> ADP + Orthophosphate + L-Glutamine (R00253, EC 6.3.1.2). Catalysed by glutamine synthetase: glnA (EAV92_08500), glnA (EAV92_13820).
  Hydroxypyruvate <=> 2-Hydroxy-3-oxopropanoate (R01394, EC 5.3.1.22). Catalysed by hydroxypyruvate isomerase: EAV92_15605.
  D-Glycerate => 2-Phospho-D-glycerate. D-Glycerate + ATP <=> 2-Phospho-D-glycerate + ADP (R08572, EC 2.7.1.165). Catalysed by glycerate 2-kinase: EAV92_05430.
  Acetate => Acetyl-CoA. ATP + Acetate + CoA <=> AMP + Diphosphate + Acetyl-CoA (R00235, EC 6.2.1.1). Catalysed by acetyl-CoA synthetase: acsA (EAV92_04370).
  4-Hydroxy-2-oxoglutarate <=> Pyruvate + Glyoxylate (R00470, EC 4.1.3.42). Catalysed by 2-dehydro-3-deoxyphosphogluconate aldolase / (4S)-4-hydroxy-2-oxoglutarate aldolase: eda (EAV92_14595), EAV92_21610.
  N-Formylderivatives => Formate. 10-Formyltetrahydrofolate + H2O <=> Formate + Tetrahydrofolate (R00944, EC 3.5.1.10). Catalysed by formyltetrahydrofolate deformylase: purU (EAV92_14430).
  N-Formylderivatives => Formate. L-Formylkynurenine + H2O <=> Formate + L-Kynurenine (R01959, EC 3.5.1.9). Catalysed by arylformamidase: EAV92_01105.
